Riboflavin biosynthesis in Thiospirillum jenense

Class: Cofactor biosynthesis. Proteins placed by automatic annotation (unreviewed entries).

Sub-pathway: 2-hydroxy-3-oxobutyl phosphate from D-ribulose 5-phosphate
Step 1 of 1: 3,4-dihydroxy-2-butanone-4-phosphate synthase (EC 4.1.99.12). Genes: ribB (HUK38_02470, A0A839H4V9)
  D-ribulose 5-phosphate = (2S)-2-hydroxy-3-oxobutyl phosphate + formate + H(+) [RHEA:18457]

Sub-pathway: 5-amino-6-(D-ribitylamino)uracil from GTP
Step 2 of 4: diaminohydroxyphosphoribosylaminopyrimidine deaminase (EC 3.5.4.26); 5-amino-6-(5-phosphoribosylamino)uracil reductase (EC 1.1.1.193). Genes: ribD (HUK38_11640, A0A839HEH7)
  2,5-diamino-6-hydroxy-4-(5-phosphoribosylamino)-pyrimidine + H2O + H(+) = 5-amino-6-(5-phospho-D-ribosylamino)uracil + NH4(+) [RHEA:21868]
  5-amino-6-(5-phospho-D-ribitylamino)uracil + NADP(+) = 5-amino-6-(5-phospho-D-ribosylamino)uracil + NADPH + H(+) [RHEA:17845]

Sub-pathway: riboflavin from 2-hydroxy-3-oxobutyl phosphate and 5-amino-6-(D-ribitylamino)uracil
Step 1 of 2: 6,7-dimethyl-8-ribityllumazine synthase (EC 2.5.1.78). Genes: ribE (HUK38_02465, A0A839HFA0)
  (2S)-2-hydroxy-3-oxobutyl phosphate + 5-amino-6-(D-ribitylamino)uracil = 6,7-dimethyl-8-(1-D-ribityl)lumazine + phosphate + 2 H2O + H(+) [RHEA:26152]
